Archaeal ribosomal proteins in Lignipirellula cremea Pla85 3 4

Genome GCF_007751035.1 (Planctomycetota); 1 of 33 orthologous groups present.

- RPL40A, Ribosomal protein L40E (COG1552): Pla8534_RS10210 (WP_145052404.1, 208 aa)
Not found in this genome: Rpl7Ae (COG1358), RPP1A (COG2058), RPL13 (COG4352), RPL14A (COG2163), RPL15A (COG1632), RPL18A (COG1727), RPL19A (COG2147), RPL20A (COG2157), RPL21A (COG2139), RPL24A (COG2075), RPL30E (COG1911), RPL31A (COG2097), Rpl32e (COG1717), RPL34A (COG2174), Rpl35A (COG2451), RPL43A (COG1997), RPL37A (COG2126), RPL39 (COG2167), RPL42A (COG1631), RPS3A (COG1890), RPS4A (COG1471), RPS6A (COG2125), RPS8A (COG2007), RPS17A (COG1383), RPS19A (COG2238), RPS24A (COG2004), RPS25 (COG4901), RPS26B (COG4830), RPS27ae (COG1998), RPS27A (COG2051), RPS28A (COG2053), RPS30 (COG4919)
